A KEGG organism pathway
Organism: Opisthocomus hoazin (hoatzin) (Eukaryotes > Animals > Birds > other Neoaves)
Projected from a reference pathway through KEGG orthologs, so not all of it need apply to this organism.

[Interactions and regulation (reference wiring, genes placed by orthology)]
* INS activates IGF1R.
* IGF1 activates IGF1R.
* Progesterone is linked to AR and AURKA (relation type not given).
* AURKA activates CPEB4 group (CPEB4, CPEB2, CPEB3, CPEB1) by phosphorylation.
* PLK1 activates CPEB4 group by phosphorylation.
* MOS activates MAP2K1 by phosphorylation.
* MAP2K1 activates MAPK1 by phosphorylation.
* MAPK1 activates RPS6KA6 group (RPS6KA6, RPS6KA3, RPS6KA1, RPS6KA2) by phosphorylation.
* RPS6KA6 group activates BUB1 by phosphorylation.
* BUB1 activates MAD2L1/MAD1L1/MAD2L2.
* BUB1 acts indirectly on SGO1.
* MAD2L1/MAD1L1/MAD2L2 inhibits ANAPC1 group (ANAPC1, ANAPC2, CDC27, ANAPC4, ANAPC5, CDC16, ANAPC7, CDC23, ANAPC10, ANAPC13, ANAPC16) by phosphorylation.
* SGO1 binds the complex of PPP2R5A group (PPP2R5A, PPP2R5E, PPP2R5C, PPP2R5D) + PPP2CB/PPP2CA.
* CALM2 group (CALM2, CALM1, CALML4, 104334817 [CALM]) activates PPP3CA group (PPP3CA, PPP3CB, PPP3CC, PPP3R1) and CAMK2A/CAMK2G/CAMK2D.
* PPP3CA group activates the complex of ANAPC1 group + CDC20 by dephosphorylation.
* The complex of ANAPC1 group + CDC20 inhibits PTTG1 and CCNB1 by ubiquitination.
* PTTG1 inhibits ESPL1.
* CAMK2A/CAMK2G/CAMK2D inhibits FBXO43 by phosphorylation.
* FBXO43 inhibits CDC20.
* The complex of RBX1/CUL1/SKP1 + BTRC/FBXW11 inhibits FBXO5.
* FBXO5 inhibits CDC20.
* The complex of RBX1/CUL1/SKP1 + BTRC/FBXW11 inhibits FBXO43.
* CCNE2/CCNE1 inhibits ANAPC1 group by phosphorylation.
* PPP2CB/PPP2CA activates FBXO43 by dephosphorylation.
* PLK1 inhibits FBXO43 by phosphorylation.
* The complex of RBX1/CUL1/SKP1 + BTRC/FBXW11 inhibits FBXO43.
* The complex of ANAPC1 group + CDC20 inhibits CCNB2 by ubiquitination.
* The complex of CDK1 + CCNB2 activates SLK and CPEB4 group by phosphorylation.
* SLK activates PLK1 by phosphorylation.
* The complex of ANAPC1 group + CDC20 inhibits CCNB2 and PTTG1 by ubiquitination.
* The complex of CCNB1 + CDK1 inhibits FBXO43 by phosphorylation.

[Genes]
* INS (104330120): insulin [K04526]
* IGF1 (104338273): insulin-like growth factor I [K05459]
* IGF1R (104339317): insulin-like growth factor 1 receptor [K05087; EC 2.7.10.1]
* AR (104331930): androgen receptor [K08557]
* ADCY1 (104334085): adenylate cyclase type 1 [K08041; EC 4.6.1.1]
* ADCY2 (104337731): adenylate cyclase type 2 [K08042; EC 4.6.1.1]
* ADCY3 (104334752): LOW QUALITY PROTEIN: adenylate cyclase type 3 [K08043; EC 4.6.1.1]
* ADCY5 (104337463): LOW QUALITY PROTEIN: adenylate cyclase type 5 [K08045; EC 4.6.1.1]
* ADCY7 (104338983): adenylate cyclase type 7 [K08047; EC 4.6.1.1]
* ADCY8 (104335886): adenylate cyclase type 8 [K08048; EC 4.6.1.1]
* ADCY9 (104331018): adenylate cyclase type 9 [K08049; EC 4.6.1.1]
* PRKACB (104338831): cAMP-dependent protein kinase catalytic subunit beta isoform X1 [K04345; EC 2.7.11.11]
* AURKA (104328787): LOW QUALITY PROTEIN: aurora kinase [K11481; EC 2.7.11.1]
* CPEB4 (104326345): LOW QUALITY PROTEIN: cytoplasmic polyadenylation element-binding protein 4 [K02602]
* CPEB2 (104329261): cytoplasmic polyadenylation element-binding protein 2 [K02602]
* CPEB3 (104330454): cytoplasmic polyadenylation element-binding protein 3 [K02602]
* CPEB1 (104330616): cytoplasmic polyadenylation element-binding protein 1 isoform X1 [K02602]
* MOS (104332297): proto-oncogene serine/threonine-protein kinase mos [K04367; EC 2.7.11.1]
* MAP2K1 (104339270): dual specificity mitogen-activated protein kinase kinase 1 [K04368; EC 2.7.12.2]
* MAPK1 (104334853): LOW QUALITY PROTEIN: mitogen-activated protein kinase 1 [K04371; EC 2.7.11.24]
* RPS6KA6 (104331868): ribosomal protein S6 kinase alpha-6 [K04373; EC 2.7.11.1]
* RPS6KA3 (104334983): ribosomal protein S6 kinase alpha-3 isoform X1 [K04373; EC 2.7.11.1]
* RPS6KA1 (104337571): ribosomal protein S6 kinase alpha-1 [K04373; EC 2.7.11.1]
* RPS6KA2 (104338111): ribosomal protein S6 kinase alpha-2 [K04373; EC 2.7.11.1]
* YWHAB (104328753): 14-3-3 protein beta/alpha [K16197]
* YWHAZ (104332113): 14-3-3 protein zeta/delta [K16197]
* YWHAQ (104336233): 14-3-3 protein theta [K16197]
* YWHAE (104332780): 14-3-3 protein epsilon isoform X1 [K06630]
* YWHAG (104327986): 14-3-3 protein gamma [K16198]
* YWHAH (104331412): 14-3-3 protein eta [K16198]
* SPDYA (104331949): speedy protein [K08694]
* CDK1 (104329931): cyclin-dependent kinase 1 isoform X1 [K02087; EC 2.7.11.22, 2.7.11.23]
* MAPK11 (104330023): mitogen-activated protein kinase 11 [K04441; EC 2.7.11.24]
* MAPK12 (104330049): mitogen-activated protein kinase 12 [K04441; EC 2.7.11.24]
* MAPK13 (104336307): mitogen-activated protein kinase 13-like [K04441; EC 2.7.11.24]
* MAPK14 (104336312): mitogen-activated protein kinase 14 [K04441; EC 2.7.11.24]
* PPP1CB (104326662): serine/threonine-protein phosphatase PP1-beta catalytic subunit [K06269; EC 3.1.3.16]
* PPP1CC (104335848): LOW QUALITY PROTEIN: serine/threonine-protein phosphatase PP1-gamma catalytic subunit [K06269; EC 3.1.3.16]
* SLK (104336477): STE20-like serine/threonine-protein kinase [K08836; EC 2.7.11.1]
* PLK1 (104339559): LOW QUALITY PROTEIN: serine/threonine-protein kinase PLK1 [K06631; EC 2.7.11.21]
* CCNB2 (104330517): G2/mitotic-specific cyclin-B2 [K21770]
* RBX1 (104329873): E3 ubiquitin-protein ligase RBX1 [K03868; EC 2.3.2.32]
* CUL1 (104334078): cullin-1 [K03347]
* SKP1 (104338055): S-phase kinase-associated protein 1 [K03094]
* BTRC (104337901): F-box/WD repeat-containing protein 1A [K03362]
* FBXW11 (104338322): F-box/WD repeat-containing protein 11 [K03362]
* FBXO5 (104328684): F-box only protein 5 [K10292]
* ANAPC1 (104326508): LOW QUALITY PROTEIN: anaphase-promoting complex subunit 1 [K03348]
* ANAPC2 (104335368): taperin [K03349]
* CDC27 (104338690): LOW QUALITY PROTEIN: cell division cycle protein 27 homolog [K03350]
* ANAPC4 (104329217): anaphase-promoting complex subunit 4 [K03351]
* ANAPC5 (104339349): anaphase-promoting complex subunit 5 isoform X1 [K03352]
* CDC16 (104326882): cell division cycle protein 16 homolog [K03353]
* ANAPC7 (104331865): anaphase-promoting complex subunit 7 [K03354]
* CDC23 (104327533): cell division cycle protein 23 homolog [K03355]
* ANAPC10 (104337000): anaphase-promoting complex subunit 10 [K03357]
* ANAPC13 (104335079): anaphase-promoting complex subunit 13 [K12456]
* ANAPC16 (104329779): anaphase-promoting complex subunit 16 isoform X1 [K25229]
* CDC20 (104338860): cell division cycle protein 20 homolog [K03363]
* FBXO43 (104332108): F-box only protein 43 [K10318]
* PTTG1 (104337884): securin isoform X1 [K06635]
* ESPL1 (104329060): separin-like [K02365; EC 3.4.22.49]
* SMC1B (104334104): structural maintenance of chromosomes protein 1B [K06636]
* SMC3 (104336569): structural maintenance of chromosomes protein 3 [K06669]
* CCNB1 (104331020): G2/mitotic-specific cyclin-B1 [K05868]
* BUB1 (104326521): mitotic checkpoint serine/threonine-protein kinase BUB1 [K02178; EC 2.7.11.1]
* MAD2L1 (104331398): mitotic spindle assembly checkpoint protein MAD2A [K02537]
* MAD2L2 (104332698): mitotic spindle assembly checkpoint protein MAD2B [K13728]
* MAD1L1 (104331230): mitotic spindle assembly checkpoint protein MAD1 [K06679]
* CCNE2 (104337570): G1/S-specific cyclin-E2 isoform X1 [K06626]
* CCNE1 (104338253): G1/S-specific cyclin-E1 [K06626]
* SGO1 (104333330): shugoshin-like 1 [K11580]
* PPP2R5A (104327878): serine/threonine-protein phosphatase 2A 56 kDa regulatory subunit alpha isoform [K11584]
* PPP2R5E (104330063): serine/threonine-protein phosphatase 2A 56 kDa regulatory subunit epsilon isoform isoform X1 [K11584]
* PPP2R5C (104331518): serine/threonine-protein phosphatase 2A 56 kDa regulatory subunit gamma isoform isoform X1 [K11584]
* PPP2R5D (104334339): serine/threonine-protein phosphatase 2A 56 kDa regulatory subunit delta isoform [K11584]
* PPP2CB (104330287): serine/threonine-protein phosphatase 2A catalytic subunit beta isoform [K04382; EC 3.1.3.16]
* PPP2CA (104338054): serine/threonine-protein phosphatase 2A catalytic subunit alpha isoform [K04382; EC 3.1.3.16]
* PLCZ1 (104337112): 1-phosphatidylinositol 4,5-bisphosphate phosphodiesterase zeta-1 [K05861; EC 3.1.4.11]
* ITPR1 (104338381): inositol 1,4,5-trisphosphate receptor type 1 [K04958]
* ITPR2 (104335261): inositol 1,4,5-trisphosphate receptor type 2 [K04959]
* ITPR3 (104335704): inositol 1,4,5-trisphosphate receptor type 3 [K04960]
* CALM2 (104326680): calmodulin-A [K02183]
* CALM1 (104331540): calmodulin [K02183]
* CALML4 (104333273): calmodulin-like protein 4 [K02183]
* 104334817: calmodulin, striated muscle [K02183]
* PPP3CA (104331710): serine/threonine-protein phosphatase 2B catalytic subunit alpha isoform [K04348; EC 3.1.3.16]
* PPP3CB (104335786): serine/threonine-protein phosphatase 2B catalytic subunit beta isoform isoform X1 [K04348; EC 3.1.3.16]
* PPP3CC (104337216): serine/threonine-protein phosphatase 2B catalytic subunit gamma isoform [K04348; EC 3.1.3.16]
* PPP3R1 (104333597): calcineurin subunit [K06268]
* CAMK2A (104326897): calcium/calmodulin-dependent protein kinase type II subunit alpha [K04515; EC 2.7.11.17]
* CAMK2G (104335803): calcium/calmodulin-dependent protein kinase type II subunit gamma [K04515; EC 2.7.11.17]
* CAMK2D (104336719): calcium/calmodulin-dependent protein kinase type II subunit delta [K04515; EC 2.7.11.17]

Name of this pathway: Oocyte meiosis - Opisthocomus hoazin (hoatzin)
KEGG pathway oha04114
Class: Cellular Processes > Cell growth and death
